MapMan bin: Nutrient uptake > metal homeostasis > iron > chelation-based strategy uptake > ferric cation-chelator transporter (YSL)
Species: Salvia bowleyana
Database: MapMan bin assignment (PLAZA 5.0)
Identifier: 25.4.2.2.2
Parent bin: Nutrient uptake > metal homeostasis > iron > chelation-based strategy uptake

Genes assigned to this bin (16):
SalBow1G5674, SalBow1G8667, SalBow2G0447, SalBow2G1398, SalBow2G1422, SalBow2G3554, SalBow3G3302, SalBow4G0171, SalBow4G2496, SalBow5G0017, SalBow5G0088, SalBow5G3566, SalBow5G4006, SalBow5G5731, SalBow6G0156, SalBow7G4536
